Peptidoglycan biosynthesis - Nisaea acidiphila
KEGG pathway naci00550
Organism: Nisaea acidiphila (Prokaryotes > Bacteria > Alphaproteobacteria > Nisaea)
Genes are placed on KEGG's reference pathway by orthology. The organism may not use every step.
Class: Metabolism > Glycan biosynthesis and metabolism

Peptidoglycan is a macromolecule made of long aminosugar strands cross-linked by short peptides. It forms the cell wall in bacteria surrounding the cytoplasmic membrane. The glycan strands are typically comprised of repeating N-acetylglucosamine (GlcNAc) and N-acetylmuramic acid (MurNAc) disaccharides. Each MurNAc is linked to a peptide of three to five amino acid residues. Disaccharide subunits are first assembled on the cytoplasmic side of the bacterial membrane on a polyisoprenoid anchor (lipid I and II). Polymerization of disaccharide subunits by transglycosylases and cross-linking of glycan strands by transpeptidases occur on the other side of the membrane. Bacterial cell wall biosynthesis inhibitors form a major class of antibiotics.

Reactions:
- UDP-N-acetyl-alpha-D-glucosamine => UDP-N-acetyl-3-(1-carboxyvinyl)-D-glucosamine. Phosphoenolpyruvate + UDP-N-acetyl-alpha-D-glucosamine <=> UDP-N-acetyl-3-(1-carboxyvinyl)-D-glucosamine + Orthophosphate (R00660, EC 2.5.1.7). Catalysed by UDP-N-acetylglucosamine 1-carboxyvinyltransferase: murA (NUH88_06610).
- UDP-N-acetyl-3-(1-carboxyvinyl)-D-glucosamine => UDP-N-acetylmuramate. UDP-N-acetylmuramate + NAD+ <=> UDP-N-acetyl-3-(1-carboxyvinyl)-D-glucosamine + NADH + H+ (R03191, EC 1.3.1.98). Catalysed by UDP-N-acetylmuramate dehydrogenase: murB (NUH88_16990).
- UDP-N-acetylmuramate => UDP-N-acetylmuramoyl-L-alanine. ATP + UDP-N-acetylmuramate + L-Alanine <=> ADP + Orthophosphate + UDP-N-acetylmuramoyl-L-alanine (R03193, EC 6.3.2.8). Catalysed by UDP-N-acetylmuramate--alanine ligase: murC (NUH88_16995).
- UDP-N-acetylmuramoyl-L-alanine => UDP-N-acetylmuramoyl-L-alanyl-D-glutamate. ATP + UDP-N-acetylmuramoyl-L-alanine + D-Glutamate <=> ADP + Orthophosphate + UDP-N-acetylmuramoyl-L-alanyl-D-glutamate (R02783, EC 6.3.2.9). Catalysed by UDP-N-acetylmuramoylalanine--D-glutamate ligase: murD (NUH88_17010).
- UDP-N-acetylmuramoyl-L-alanyl-gamma-D-glutamyl-L-lysine + D-Alanyl-D-alanine => UDPMurNAc(oyl-L-Ala-D-gamma-Glu-L-Lys-D-Ala-D-Ala). ATP + UDP-N-acetylmuramoyl-L-alanyl-gamma-D-glutamyl-L-lysine + D-Alanyl-D-alanine <=> ADP + Orthophosphate + UDPMurNAc(oyl-L-Ala-D-gamma-Glu-L-Lys-D-Ala-D-Ala) (R04573, EC 6.3.2.10). Catalysed by UDP-N-acetylmuramoyl-tripeptide--D-alanyl-D-alanine ligase: murF (NUH88_17020).
- UDPMurNAc(oyl-L-Ala-D-gamma-Glu-L-Lys-D-Ala-D-Ala) + di-trans,poly-cis-Undecaprenyl phosphate => MurAc(oyl-L-Ala-D-gamma-Glu-L-Lys-D-Ala-D-Ala)-diphospho-undecaprenol. UDPMurNAc(oyl-L-Ala-D-gamma-Glu-L-Lys-D-Ala-D-Ala) + di-trans,poly-cis-Undecaprenyl phosphate <=> UMP + MurAc(oyl-L-Ala-D-gamma-Glu-L-Lys-D-Ala-D-Ala)-diphospho-undecaprenol (R05629, EC 2.7.8.13). Catalysed by phospho-N-acetylmuramoyl-pentapeptide-transferase: mraY (NUH88_17015).
- MurAc(oyl-L-Ala-D-gamma-Glu-L-Lys-D-Ala-D-Ala)-diphospho-undecaprenol => Undecaprenyl-diphospho-N-acetylmuramoyl-(N-acetylglucosamine)-L-alanyl-gamma-D-glutamyl-L-lysyl-D-alanyl-D-alanine. MurAc(oyl-L-Ala-D-gamma-Glu-L-Lys-D-Ala-D-Ala)-diphospho-undecaprenol + UDP-N-acetyl-alpha-D-glucosamine <=> Undecaprenyl-diphospho-N-acetylmuramoyl-(N-acetylglucosamine)-L-alanyl-gamma-D-glutamyl-L-lysyl-D-alanyl-D-alanine + UDP (R05662, EC 2.4.1.227). Catalysed by UDP-N-acetylglucosamine--N-acetylmuramyl-(pentapeptide) pyrophosphoryl-undecaprenol N-acetylglucosamine transferase: murG (NUH88_17000).
- UDP-N-acetylmuramoyl-L-alanyl-D-glutamate => UDP-N-acetylmuramoyl-L-alanyl-gamma-D-glutamyl-meso-2,6-diaminopimelate. ATP + UDP-N-acetylmuramoyl-L-alanyl-D-glutamate + meso-2,6-Diaminoheptanedioate <=> ADP + Orthophosphate + UDP-N-acetylmuramoyl-L-alanyl-gamma-D-glutamyl-meso-2,6-diaminopimelate (R02788, EC 6.3.2.13). Catalysed by UDP-N-acetylmuramoyl-L-alanyl-D-glutamate--2,6-diaminopimelate ligase: NUH88_17025.
- UDP-N-acetylmuramoyl-L-alanyl-gamma-D-glutamyl-meso-2,6-diaminopimelate + D-Alanyl-D-alanine => UDP-N-acetylmuramoyl-L-alanyl-D-glutamyl-6-carboxy-L-lysyl-D-alanyl-D-alanine. ATP + UDP-N-acetylmuramoyl-L-alanyl-gamma-D-glutamyl-meso-2,6-diaminopimelate + D-Alanyl-D-alanine <=> ADP + Orthophosphate + UDP-N-acetylmuramoyl-L-alanyl-D-glutamyl-6-carboxy-L-lysyl-D-alanyl-D-alanine (R04617, EC 6.3.2.10). Catalysed by UDP-N-acetylmuramoyl-tripeptide--D-alanyl-D-alanine ligase: murF.
- UDP-N-acetylmuramoyl-L-alanyl-D-glutamyl-6-carboxy-L-lysyl-D-alanyl-D-alanine + di-trans,poly-cis-Undecaprenyl phosphate => Undecaprenyl-diphospho-N-acetylmuramoyl-L-alanyl-D-glutamyl-meso-2,6-diaminopimeloyl-D-alanyl-D-alanine. UDP-N-acetylmuramoyl-L-alanyl-D-glutamyl-6-carboxy-L-lysyl-D-alanyl-D-alanine + di-trans,poly-cis-Undecaprenyl phosphate <=> UMP + Undecaprenyl-diphospho-N-acetylmuramoyl-L-alanyl-D-glutamyl-meso-2,6-diaminopimeloyl-D-alanyl-D-alanine (R05630, EC 2.7.8.13). Catalysed by phospho-N-acetylmuramoyl-pentapeptide-transferase: mraY.
- Undecaprenyl-diphospho-N-acetylmuramoyl-L-alanyl-D-glutamyl-meso-2,6-diaminopimeloyl-D-alanyl-D-alanine => Undecaprenyl-diphospho-N-acetylmuramoyl-(N-acetylglucosamine)-L-alanyl-D-glutamyl-meso-2,6-diaminopimeloyl-D-alanyl-D-alanine. Undecaprenyl-diphospho-N-acetylmuramoyl-L-alanyl-D-glutamyl-meso-2,6-diaminopimeloyl-D-alanyl-D-alanine + UDP-N-acetyl-alpha-D-glucosamine <=> Undecaprenyl-diphospho-N-acetylmuramoyl-(N-acetylglucosamine)-L-alanyl-D-glutamyl-meso-2,6-diaminopimeloyl-D-alanyl-D-alanine + UDP (R05032, EC 2.4.1.227). Catalysed by UDP-N-acetylglucosamine--N-acetylmuramyl-(pentapeptide) pyrophosphoryl-undecaprenol N-acetylglucosamine transferase: murG.
- UDP-N-acetyl-3-(1-carboxyvinyl)-D-glucosamine => UDP-N-acetylmuramate. UDP-N-acetylmuramate + NADP+ <=> UDP-N-acetyl-3-(1-carboxyvinyl)-D-glucosamine + NADPH + H+ (R03192, EC 1.3.1.98). Catalysed by UDP-N-acetylmuramate dehydrogenase: murB.
- D-Alanine <=> D-Alanyl-D-alanine. ATP + 2 D-Alanine <=> ADP + Orthophosphate + D-Alanyl-D-alanine (R01150, EC 6.3.2.4). Catalysed by D-alanine-D-alanine ligase: NUH88_16985.
- trans,trans-Farnesyl diphosphate => di-trans,poly-cis-Undecaprenyl diphosphate. trans,trans-Farnesyl diphosphate + 8 Isopentenyl diphosphate <=> di-trans,poly-cis-Undecaprenyl diphosphate + 8 Diphosphate (R06447, EC 2.5.1.31). Catalysed by undecaprenyl diphosphate synthase: NUH88_01470.
- di-trans,poly-cis-Undecaprenyl diphosphate => di-trans,poly-cis-Undecaprenyl phosphate. di-trans,poly-cis-Undecaprenyl diphosphate + H2O <=> di-trans,poly-cis-Undecaprenyl phosphate + Orthophosphate (R05627, EC 3.6.1.27). Catalysed by undecaprenyl-diphosphatase: NUH88_08585.

Other genes on the map:
- NUH88_04515: penicillin-binding protein 1A [K05366; EC 2.4.99.28, 3.4.16.4]
- NUH88_10340: PBP1A family penicillin-binding protein [K05366; EC 2.4.99.28, 3.4.16.4]
- NUH88_17005: putative lipid II flippase FtsW [K03588; EC 2.4.99.28]
- rodA (NUH88_19080): rod shape-determining protein RodA [K05837; EC 2.4.99.28]
- mrdA (NUH88_19075): penicillin-binding protein 2 [K05515; EC 3.4.16.4]
- NUH88_17030: penicillin-binding protein 2 [K03587; EC 3.4.16.4]
- NUH88_00385: D-alanyl-D-alanine carboxypeptidase [K07258; EC 3.4.16.4]
- NUH88_17315: D-alanyl-D-alanine carboxypeptidase [K07258; EC 3.4.16.4]
